Apoptosis - fly - Lutra lutra (Eurasian river otter)
KEGG pathway llv04214
Organism: Lutra lutra (Eurasian river otter) (Eukaryotes > Animals > Mammals > Carnivora)
Derived from the reference map by orthology, which does not show that the pathway is active here.
Class: Cellular Processes > Cell growth and death

## Interactions and regulation (reference wiring, genes placed by orthology)
  ELF4/ELF2/ELF1 induces expression of CASP7.
  PRDX2/PRDX4 inhibits XIAP.
  XIAP inhibits CASP7 and TRAF4.
  CASP7 inhibits BTF3 group (BTF3, 125079717 [EGD1], 125086977 [EGD1], 125098079 [EGD1], 125101099 [EGD1]), LMNB2/LMNB1, EIF5 and PARP1.
  TRAF4 activates MAP3K5.
  MAP3K5 indirectly activates MAPK8/MAPK10/MAPK9.
  MAPK8/MAPK10/MAPK9 activates JUN by phosphorylation.
  JUN induces expression of DUSP10.
  DUSP10 inhibits MAPK8/MAPK10/MAPK9.
  EIF2AK3 activates ATF4.
  ATF4 inhibits and represses expression of XIAP.
  HTRA2 inhibits XIAP.
  CASP8 activates CASP7.
  EGFR activates KRAS.
  KRAS activates BRAF.
  BRAF activates MAPK1/MAPK3.
  The complex of STK3 + SAV1 + LATS2/LATS1 inhibits and represses expression of XIAP.
  ATM activates TP63.
  ATR activates TP63.
  TRAF6 activates the complex of TAB2 + MAP3K7.
  MAP3K7 activates MAP2K7 by phosphorylation.
  MAP2K7 activates MAPK8/MAPK10/MAPK9 by phosphorylation.

## Genes
  125079717: transcription factor BTF3-like [K01527]
  125086977: transcription factor BTF3 [K01527]
  125098079: transcription factor BTF3-like [K01527]
  BTF3 (125100609): transcription factor BTF3 isoform X1 [K01527]
  125101099: transcription factor BTF3-like [K01527]
  APAF1 (125106261): apoptotic protease-activating factor [K02084]
  BOK (125095344): Bcl-2-related ovarian killer protein [K02561]
  TRAF6 (125078866): TNF receptor-associated factor 6 [K03175; EC 2.3.2.27]
  EIF5 (125103664): translation initiation factor 5 [K03262]
  PRDX2 (125084074): peroxiredoxin-2 [K03386; EC 1.11.1.24]
  PRDX4 (125091991): peroxiredoxin-4 isoform X1 [K03386; EC 1.11.1.24]
  EGFR (125080419): epidermal growth factor receptor [K04361; EC 2.7.10.1]
  BRAF (125080584): serine/threonine-protein kinase B-raf isoform X1 [K04365; EC 2.7.11.1]
  MAPK1 (125081690): mitogen-activated protein kinase 1 [K04371; EC 2.7.11.24]
  MAPK3 (125090203): mitogen-activated protein kinase 3 [K04371; EC 2.7.11.24]
  ATF4 (125106338): cyclic AMP-dependent transcription factor ATF-4 [K04374]
  CASP7 (125084583): caspase-7 [K04397; EC 3.4.22.60]
  CASP8 (125094998): caspase-8-like isoform X1 [K04398; EC 3.4.22.61]
  TAB2 (125101867): TAK1-binding protein 2 [K04404]
  STK3 (125097698): serine/threonine kinase 3 [K04412]
  MAP3K5 (125103005): mitogen-activated protein kinase kinase kinase 5 [K04426; EC 2.7.11.25]
  MAP3K7 (125102400): LOW QUALITY PROTEIN: mitogen-activated protein kinase kinase kinase 7-like [K04427; EC 2.7.11.25]
  MAP2K7 (125085818): dual specificity mitogen-activated protein kinase kinase 7 isoform X1 [K04431; EC 2.7.12.2]
  MAPK8 (125084526): mitogen-activated protein kinase 8 isoform X1 [K04440; EC 2.7.11.24]
  MAPK10 (125093137): mitogen-activated protein kinase 10 isoform X1 [K04440; EC 2.7.11.24]
  MAPK9 (125099732): mitogen-activated protein kinase 9 isoform X1 [K04440; EC 2.7.11.24]
  JUN (125098159): transcription factor Jun [K04448]
  XIAP (125091577): E3 ubiquitin-protein ligase XIAP isoform X1 [K04725; EC 2.3.2.27]
  AIFM1 (125091848): apoptosis-inducing factor 1 [K04727; EC 1.-.-.-]
  ATM (125078433): serine-protein kinase ATM isoform X1 [K04728; EC 2.7.11.1]
  TSPO2 (125102617): translocator protein 2-like [K05770]
  TSPO (125106487): translocator protein-like [K05770]
  MFN2 (125098037): mitofusin-2 isoform X1 [K06030; EC 3.6.5.-]
  ATR (125098230): serine/threonine-protein kinase ATR isoform X1 [K06640; EC 2.7.11.1]
  LMNB2 (125087180): lamin-B2 [K07611]
  LMNB1 (125100263): lamin-B1 [K07611]
  KRAS (125106241): GTPase KRas isoform X1 [K07827]
  RHOT1 (125088091): mitochondrial Rho GTPase 1 [K07870; EC 3.6.5.-]
  HTRA2 (125108306): serine protease HTRA2, mitochondrial isoform X1 [K08669; EC 3.4.21.108]
  125080891: cytochrome c [K08738]
  125082666: cytochrome c [K08738]
  125109865: cytochrome c [K08738]
  LATS2 (125096162): serine/threonine-protein kinase LATS2-like [K08791; EC 2.7.11.1]
  LATS1 (125102626): serine/threonine-protein kinase LATS1 [K08791; EC 2.7.11.1]
  EIF2AK3 (125108962): eukaryotic translation initiation factor 2-alpha kinase 3 [K08860; EC 2.7.11.1]
  ELF4 (125091778): ETS-related transcription factor Elf-4 [K09428]
  ELF2 (125093398): ETS-related transcription factor Elf-2 isoform X1 [K09428]
  ELF1 (125094653): ETS-related transcription factor Elf-1 isoform X1 [K09428]
  TRAF4 (125087052): TNF receptor-associated factor 4 [K09848]
  TP63 (125102102): tumor protein 63 isoform X1 [K10149]
  BIRC6 (125109560): LOW QUALITY PROTEIN: baculoviral IAP repeat-containing protein 6-like [K10586; EC 2.3.2.23]
  SAV1 (125103696): scaffold protein salvador [K16686]
  DNM1L (125106039): dynamin-1-like protein isoform X1 [K17065; EC 3.6.5.5]
  DUSP10 (125086088): dual specificity protein phosphatase 10 [K20216; EC 3.1.3.16, 3.1.3.48]
  PARP1 (125085856): poly [ADP-ribose] polymerase 1 [K24070; EC 2.4.2.30]
